Organism: Brevundimonas variabilis. Proteins placed by automatic annotation (unreviewed entries).

Sub-pathway: L-seryl-tRNA(Sec) from L-serine and tRNA(Sec)
Step 1 of 1: serine--tRNA ligase (EC 6.1.1.11). Genes: serS (GGR13_001510, A0A7W9CI69)
  tRNA(Ser) + L-serine + ATP = L-seryl-tRNA(Ser) + AMP + diphosphate + H(+) [RHEA:12292]
  tRNA(Sec) + L-serine + ATP = L-seryl-tRNA(Sec) + AMP + diphosphate + H(+) [RHEA:42580]

Pathway: selenocysteinyl-tRNA(Sec) biosynthesis (aminoacyl-trna biosynthesis) in Brevundimonas variabilis.
